Valine, leucine, and isoleucine metabolism in Bacteroides rodentium JCM 16496
Subsystem of AGORA2 Bacteroides rodentium JCM 16496, a genome-scale metabolic model of Bacteroides rodentium JCM 16496, version 2.01. It holds 20 reactions and 17 genes.

reaction | equation | compartment | EC | gene rule | PMID
(R)-2,3-Dihydroxy-3-methylpentanoate:NADP+ oxidoreductase | (R)-2,3-Dihydroxy-3-methylpentanoate + NADP+ <-> (R)-3-Hydroxy-3-methyl-2-oxopentanoate + H+ + NADPH | cytosol | 1.1.1.86 | Bacteroides_rodentium_JCM_16496__.RAST.CDS.3420 | -
(S)-2-Aceto-2-hydroxybutanoate isomerase | (S)-2-Aceto-2-hydroxybutanoate <-> (R)-3-Hydroxy-3-methyl-2-oxopentanoate | cytosol | 1.1.1.86, 5.4.99.3 | Bacteroides_rodentium_JCM_16496__.RAST.CDS.3420 | -
dihydroxy-acid dehydratase (2,3-dihydroxy-3-methylbutanoate) | (R)-2,3-Dihydroxy-3-methylbutanoate -> 3-methyl-2-oxobutanoate + H2O | cytosol | 4.2.1.9 | Bacteroides_rodentium_JCM_16496__.RAST.CDS.3413 or Bacteroides_rodentium_JCM_16496__.RAST.CDS.3412 | -
3-methyl-2-oxobutanoate synthase | 3-Carboxy-3-hydroxy-4-methylpentanoate + CoA + H+ <-> 3-methyl-2-oxobutanoate + Acetyl-CoA + H2O | cytosol | 2.3.3.13, 4.1.3.12 | Bacteroides_rodentium_JCM_16496__.RAST.CDS.2243 or Bacteroides_rodentium_JCM_16496__.RAST.CDS.2245 or Bacteroides_rodentium_JCM_16496__.RAST.CDS.2244 | -
Valine Transaminase | 2-Oxoglutarate + L-valine <-> 3-methyl-2-oxobutanoate + L-glutamate | cytosol | 2.6.1.42, 2.6.1.6 | Bacteroides_rodentium_JCM_16496__.RAST.CDS.633 | -
Isoleucine Transaminase | 2-Oxoglutarate + L-isoleucine <-> 3-methyl-2-oxopentanoate + L-glutamate | cytosol | 2.6.1.42 | Bacteroides_rodentium_JCM_16496__.RAST.CDS.633 | -
2-oxoisovalerate dehydrogenase (acylating; 3-methyl-2-oxopentanoate) | 3-methyl-2-oxopentanoate + CoA + NAD+ -> 2-methylbutanoyl-CoA(4-) + CO2 + NADH | cytosol | 1.2.1.25 | - | -
Leucine Transaminase | 2-Oxoglutarate + L-leucine <-> 4-methyl-2-oxopentanoate + L-glutamate | cytosol | 2.6.1.42, 2.6.1.6, 2.6.1.67 | Bacteroides_rodentium_JCM_16496__.RAST.CDS.633 | -
2-oxoisovalerate dehydrogenase (acylating; 4-methyl-2-oxopentaoate) | 4-methyl-2-oxopentanoate + CoA + NAD+ <-> CO2 + Isovaleryl-CoA + NADH | cytosol | 1.2.1.25 | - | -
Dihydroxy-acid dehydratase (2,3-dihydroxy-3-methylpentanoate) | (R)-2,3-Dihydroxy-3-methylpentanoate -> 3-methyl-2-oxopentanoate + H2O | cytosol | 4.2.1.9 | Bacteroides_rodentium_JCM_16496__.RAST.CDS.3412 or Bacteroides_rodentium_JCM_16496__.RAST.CDS.3413 | -
3-isopropylmalate dehydrogenase (EC 1.1.1.85) | 3-Carboxy-2-hydroxy-4-methylpentanoate + NAD+ <-> 3-Carboxy-4-methyl-2-oxopentanoate + H+ + NADH | cytosol | 1.1.1.85 | Bacteroides_rodentium_JCM_16496__.RAST.CDS.2238 | -
3-isopropylmalate dehydratase | 3-Carboxy-2-hydroxy-4-methylpentanoate <-> 2-Isopropylmaleate + H2O | cytosol | 4.2.1.33 | Bacteroides_rodentium_JCM_16496__.RAST.CDS.2241 or Bacteroides_rodentium_JCM_16496__.RAST.CDS.2242 or (Bacteroides_rodentium_JCM_16496__.RAST.CDS.2242 and Bacteroides_rodentium_JCM_16496__.RAST.CDS.2241) | -
2-isopropylmalate hydratase | 2-Isopropylmaleate + H2O <-> 3-Carboxy-3-hydroxy-4-methylpentanoate | cytosol | 4.2.1.33 | Bacteroides_rodentium_JCM_16496__.RAST.CDS.2241 or Bacteroides_rodentium_JCM_16496__.RAST.CDS.2242 or (Bacteroides_rodentium_JCM_16496__.RAST.CDS.2241 and Bacteroides_rodentium_JCM_16496__.RAST.CDS.2242) | -
ketol-acid reductoisomerase (2,3-dihydroxy-3-methylbutanoate) | (R)-2,3-Dihydroxy-3-methylbutanoate + NADP+ <-> (S)-2-Acetolactate + H+ + NADPH | cytosol | 1.1.1.86 | Bacteroides_rodentium_JCM_16496__.RAST.CDS.3420 | -
2-Acetolactate pyruvate-lyase (carboxylating) | (S)-2-Acetolactate + Thiamine diphosphate <-> Hydroxy ethyl Thiamin diphosphate + Pyruvate | cytosol | 2.2.1.6 | Bacteroides_rodentium_JCM_16496__.RAST.CDS.3417 and (Bacteroides_rodentium_JCM_16496__.RAST.CDS.3416 or Bacteroides_rodentium_JCM_16496__.RAST.CDS.3415 or Bacteroides_rodentium_JCM_16496__.RAST.CDS.3414) | -
(S)-2-Aceto-2-hydroxybutanoate pyruvate-lyase (carboxylating) | 2-Oxobutanoate + Hydroxy ethyl Thiamin diphosphate <-> (S)-2-Aceto-2-hydroxybutanoate + Thiamine diphosphate | cytosol | 2.2.1.6 | (Bacteroides_rodentium_JCM_16496__.RAST.CDS.3416 or Bacteroides_rodentium_JCM_16496__.RAST.CDS.3415 or Bacteroides_rodentium_JCM_16496__.RAST.CDS.3414) and Bacteroides_rodentium_JCM_16496__.RAST.CDS.3417 | -
pyruvatethiamin diphosphate acetaldehydetransferase | H+ + Pyruvate + Thiamine diphosphate -> CO2 + Hydroxy ethyl Thiamin diphosphate | cytosol | 2.2.1.6 | Bacteroides_rodentium_JCM_16496__.RAST.CDS.3417 and (Bacteroides_rodentium_JCM_16496__.RAST.CDS.3416 or Bacteroides_rodentium_JCM_16496__.RAST.CDS.3415 or Bacteroides_rodentium_JCM_16496__.RAST.CDS.3414) | -
(S)-2-Acetolactate isomerase | (S)-2-Acetolactate <-> 2-Oxo-3-hydroxyisovalerate | cytosol | 5.4.99.3, 1.1.1.86 | Bacteroides_rodentium_JCM_16496__.RAST.CDS.3420 | -
ketol-acid reductoisomerase (2,3-dihydroxy-3-methylbutanoate) | (R)-2,3-Dihydroxy-3-methylbutanoate + NADP+ <-> 2-Oxo-3-hydroxyisovalerate + H+ + NADPH | cytosol | 1.1.1.86 | Bacteroides_rodentium_JCM_16496__.RAST.CDS.3420 | -
Methylmalonyl Coenzyme A Decarboxylase | H+ + (S)-methylmalonyl-CoA(5-) -> CO2 + Propanoyl-CoA | cytosol | 4.1.1.9 | (Bacteroides_rodentium_JCM_16496__.RAST.CDS.4763 or Bacteroides_rodentium_JCM_16496__.RAST.CDS.4441) or Bacteroides_rodentium_JCM_16496__.RAST.CDS.4766 | -